Osmoregulated periplasmic glucan (OPG) biosynthesis in Rhodophyticola porphyridii

Class: Glycan metabolism. Proteins placed by automatic annotation (unreviewed entries).

Other members. Genes: D9R08_17050 (A0A3L9XWS6)
